EMBL GEMs Leucobacter chironomi DSM 19883: Nucleotide Metabolism
Organism: Leucobacter chironomi DSM 19883
3 reactions and 3 genes.
The model file names no subsystems; reactions are grouped by the subsystem or pathway that their identifiers have in BiGG, VMH, KEGG or MetaCyc, so a group may be only a fragment of its pathway.

1. Adenylate kinase (Inorganic triphosphate), EC 2.7.4.3
   AMP + Inorganic triphosphate <-> ADP + Diphosphate  (cytosol)
   Genes: WP_024356790.1

2. CTP synthase  NH3, EC 6.3.4.2
   ATP + Ammonium + UTP -> ADP + CTP + 2 H+ + Phosphate  (cytosol)
   Genes: WP_024357631.1

3. 5-Methylcytosine aminohydrolase, EC 3.5.4.1
   H+ + H2O + 5-Methylcytosine <-> Ammonium + Thymine  (cytosol)
   Genes: WP_024356110.1